Folate transport and metabolism - Ptychodera flava
KEGG pathway pfll04981
Organism: Ptychodera flava (Eukaryotes > Animals > other Deuterostomes > Hemichordates)
Genes are placed on KEGG's reference pathway by orthology. The organism may not use every step.
Class: Organismal Systems > Digestive system

## Genes
- 139136956: putative N-acetylated-alpha-linked acidic dipeptidase [K14592; EC 3.4.17.21]
- 139136985: putative N-acetylated-alpha-linked acidic dipeptidase [K14592; EC 3.4.17.21]
- 139140140: N-acetylated-alpha-linked acidic dipeptidase 2-like [K14592; EC 3.4.17.21]
- 139135052: proton-coupled folate transporter-like isoform X1 [K14613]
- 139135054: proton-coupled folate transporter-like [K14613]
- 139135065: proton-coupled folate transporter-like [K14613]
- 139135066: proton-coupled folate transporter-like [K14613]
- 139135067: proton-coupled folate transporter-like [K14613]
- 139146172: proton-coupled folate transporter-like [K14613]
- 139149965: proton-coupled folate transporter-like [K14613]
- 139150039: proton-coupled folate transporter-like [K14613]
- 139121637: 5-formyltetrahydrofolate cyclo-ligase-like [K01934; EC 6.3.3.2]
- 139150142: C-1-tetrahydrofolate synthase, cytoplasmic-like [K00288; EC 1.5.1.5, 3.5.4.9, 6.3.4.3]
- 139137353: methylenetetrahydrofolate reductase (NADPH)-like [K25004; EC 1.5.1.53]
- 139151269: multidrug resistance-associated protein 1-like isoform X1 [K05667]
- 139152255: multidrug resistance-associated protein 1-like [K05667]
- 139118080: ATP-binding cassette sub-family C member 5-like [K05668]
- 139118269: ATP-binding cassette sub-family C member 5-like [K05668]
- 139118582: ATP-binding cassette sub-family C member 5-like [K05668]
- 139118647: ATP-binding cassette sub-family C member 5-like [K05668]
- 139118850: ATP-binding cassette sub-family C member 5-like isoform X1 [K05668]
- 139118851: ATP-binding cassette sub-family C member 5-like [K05668]
- 139118853: ATP-binding cassette sub-family C member 5-like [K05668]
- 139118854: ATP-binding cassette sub-family C member 5-like [K05668]
- 139118855: ATP-binding cassette sub-family C member 5-like [K05668]
- 139118927: ATP-binding cassette sub-family C member 5-like [K05668]
- 139119107: ATP-binding cassette sub-family C member 5-like [K05668]
- 139119109: ATP-binding cassette sub-family C member 5-like [K05668]
- 139119110: ATP-binding cassette sub-family C member 5-like [K05668]
- 139115180: solute carrier organic anion transporter family member 5A1-like isoform X1 [K14352]
- 139115812: solute carrier organic anion transporter family member 3A1-like isoform X1 [K14352]
- 139116567: solute carrier organic anion transporter family member 3A1-like [K14352]
- 139143593: solute carrier organic anion transporter family member 2A1-like [K14352]
- 139144483: solute carrier organic anion transporter family member 2B1-like [K14352]
- 139144503: solute carrier organic anion transporter family member 2B1-like [K14352]
- 139149560: solute carrier organic anion transporter family member 3A1-like [K14352]
- 139150608: solute carrier organic anion transporter family member 2A1-like [K14352]
- 139150663: solute carrier organic anion transporter family member 2A1-like [K14352]
- 139150666: solute carrier organic anion transporter family member 3A1-like [K14352]
- 139150667: solute carrier organic anion transporter family member 3A1-like [K14352]
- 139122741: broad substrate specificity ATP-binding cassette transporter ABCG2-like isoform X1 [K05681]
- 139137155: uncharacterized protein [K05681]
- 139137156: uncharacterized protein [K05681]
- 139137159: uncharacterized protein [K05681]
- 139114283: folylpolyglutamate synthase, mitochondrial-like isoform X1 [K01930; EC 6.3.2.17]
- 139116819: dihydrofolate reductase-like [K00287; EC 1.5.1.3]
- 139124942: serine hydroxymethyltransferase, mitochondrial-like [K00600; EC 2.1.2.1]
- 139151256: serine hydroxymethyltransferase, cytosolic-like [K00600; EC 2.1.2.1]
- 139132547: thymidylate synthase-like [K00560; EC 2.1.1.45]
- 139133082: thymidylate synthase-like [K00560; EC 2.1.1.45]
- 139118577: ATP-binding cassette sub-family C member 4-like isoform X1 [K05673]
- 139119083: ATP-binding cassette sub-family C member 4-like [K05673]
- 139149144: ATP-binding cassette sub-family C member 4-like [K05673]
- 139152728: ATP-binding cassette sub-family C member 4-like [K05673]
- 139130735: folate receptor alpha-like [K13649]
- 139130736: folate receptor gamma-like [K13649]
- 139121850: betaine--homocysteine S-methyltransferase 1-like isoform X1 [K00544; EC 2.1.1.5]
- 139133372: betaine--homocysteine S-methyltransferase 1-like [K00544; EC 2.1.1.5]
- 139133941: betaine--homocysteine S-methyltransferase 1-like [K00544; EC 2.1.1.5]
- 139133968: betaine--homocysteine S-methyltransferase 1-like [K00544; EC 2.1.1.5]
- 139133978: betaine--homocysteine S-methyltransferase 1-like [K00544; EC 2.1.1.5]
- 139133986: betaine--homocysteine S-methyltransferase 1-like [K00544; EC 2.1.1.5]
- 139134005: betaine--homocysteine S-methyltransferase 1-like [K00544; EC 2.1.1.5]
- 139140876: betaine--homocysteine S-methyltransferase 1-like isoform X1 [K00544; EC 2.1.1.5]
- 139140901: betaine--homocysteine S-methyltransferase 1-like [K00544; EC 2.1.1.5]
- 139141733: betaine--homocysteine S-methyltransferase 1-like [K00544; EC 2.1.1.5]
- 139142385: betaine--homocysteine S-methyltransferase 1-like [K00544; EC 2.1.1.5]
- 139142397: betaine--homocysteine S-methyltransferase 1-like [K00544; EC 2.1.1.5]
- 139142398: betaine--homocysteine S-methyltransferase 1-like [K00544; EC 2.1.1.5]
- 139142400: betaine--homocysteine S-methyltransferase 1-like [K00544; EC 2.1.1.5]
- 139142401: betaine--homocysteine S-methyltransferase 1-like isoform X1 [K00544; EC 2.1.1.5]
- 139142402: betaine--homocysteine S-methyltransferase 1-like [K00544; EC 2.1.1.5]
- 139142403: betaine--homocysteine S-methyltransferase 1-like [K00544; EC 2.1.1.5]
- 139142412: betaine--homocysteine S-methyltransferase 1-like [K00544; EC 2.1.1.5]
- 139142414: betaine--homocysteine S-methyltransferase 1-like [K00544; EC 2.1.1.5]
- 139142415: betaine--homocysteine S-methyltransferase 1-like [K00544; EC 2.1.1.5]
- 139142417: betaine--homocysteine S-methyltransferase 1-like [K00544; EC 2.1.1.5]
- 139142418: betaine--homocysteine S-methyltransferase 1-like [K00544; EC 2.1.1.5]
- 139119267: uncharacterized protein [K00547; EC 2.1.1.10]
- 139119268: uncharacterized protein [K00547; EC 2.1.1.10]
- 139133388: betaine--homocysteine S-methyltransferase 1-like [K00547; EC 2.1.1.10]
- 139133944: betaine--homocysteine S-methyltransferase 1-like [K00547; EC 2.1.1.10]
- 139134015: S-methylmethionine--homocysteine S-methyltransferase BHMT2-like [K00547; EC 2.1.1.10]
- 139134739: betaine--homocysteine S-methyltransferase 1-like [K00547; EC 2.1.1.10]
- 139142405: betaine--homocysteine S-methyltransferase 1-like isoform X1 [K00547; EC 2.1.1.10]
- 139142416: betaine--homocysteine S-methyltransferase 1-like [K00547; EC 2.1.1.10]
- 139148886: methionine synthase-like [K00548; EC 2.1.1.13]
